LPS lipid A biosynthesis in Fluviispira multicolorata

Class: Bacterial outer membrane biogenesis. Proteins placed by automatic annotation (unreviewed entries).

Member: UDP-3-O-(3-hydroxymyristoyl)glucosamine N-acyltransferase (EC 2.3.1.191). Genes: lpxD (GCL57_12115, A0A833JAW3)
  a UDP-3-O-[(3R)-3-hydroxyacyl]-alpha-D-glucosamine + a (3R)-hydroxyacyl-[ACP] = a UDP-2-N,3-O-bis[(3R)-3-hydroxyacyl]-alpha-D-glucosamine + holo-[ACP] + H(+) [RHEA:53836]
